# Nucleotide metabolism > pyrimidines > de novo biosynthesis > CTP synthetase

Organism: Populus trichocarpa
Source: MapMan bin assignment (PLAZA 5.0)

Genes assigned to this bin (5):
LOC7460661, LOC7464580, LOC7477774, LOC7495226, LOC7497562

Identifier: 6.2.1.6
Parent bin: Nucleotide metabolism > pyrimidines > de novo biosynthesis
